Isopentenyl diphosphate biosynthesis via DXP pathway in Streptomyces kanasensis

Class: Isoprenoid biosynthesis. Proteins placed by automatic annotation (unreviewed entries).

Sub-pathway: isopentenyl diphosphate from 1-deoxy-D-xylulose 5-phosphate
Step 1 of 6: 1-deoxy-D-xylulose-5-phosphate reductoisomerase (EC 1.1.1.267). Genes: dxr (ATE80_24825, A0A117IUU8)
  2-C-methyl-D-erythritol 4-phosphate + NADP(+) = 1-deoxy-D-xylulose 5-phosphate + NADPH + H(+) [RHEA:13717]
Step 2 of 6: 2-C-methyl-D-erythritol 4-phosphate cytidylyltransferase (EC 2.7.7.60). Genes: ispD (ATE80_22885, A0A100Y2Q4), ispD (ATE80_17205, A0A100Y4Q6)
  2-C-methyl-D-erythritol 4-phosphate + CTP + H(+) = 4-CDP-2-C-methyl-D-erythritol + diphosphate [RHEA:13429]
Step 3 of 6: 4-(cytidine 5'-diphospho)-2-C-methyl-D-erythritol kinase (EC 2.7.1.148). Genes: ispE (ATE80_28765, A0A117IU88)
  4-CDP-2-C-methyl-D-erythritol + ATP = 4-CDP-2-C-methyl-D-erythritol 2-phosphate + ADP + H(+) [RHEA:18437]
Step 4 of 6: 2-C-methyl-D-erythritol 2,4-cyclodiphosphate synthase (EC 4.6.1.12). Genes: ispF (ATE80_22890, A0A100Y2L0)
  4-CDP-2-C-methyl-D-erythritol 2-phosphate = 2-C-methyl-D-erythritol 2,4-cyclic diphosphate + CMP [RHEA:23864]
Step 5 of 6: (E)-4-hydroxy-3-methylbut-2-enyl-diphosphate synthase (flavodoxin) (EC 1.17.7.3). Genes: ispG (ATE80_24815, A0A100Y1X9)
  (2E)-4-hydroxy-3-methylbut-2-enyl diphosphate + oxidized [flavodoxin] + H2O + 2 H(+) = 2-C-methyl-D-erythritol 2,4-cyclic diphosphate + reduced [flavodoxin] [RHEA:43604]
Step 6 of 6: 4-hydroxy-3-methylbut-2-enyl diphosphate reductase (EC 1.17.7.4). Genes: ispH (ATE80_03280, A0A124ED93)
  isopentenyl diphosphate + 2 oxidized [2Fe-2S]-[ferredoxin] + H2O = (2E)-4-hydroxy-3-methylbut-2-enyl diphosphate + 2 reduced [2Fe-2S]-[ferredoxin] + 2 H(+) [RHEA:24488]
  dimethylallyl diphosphate + 2 oxidized [2Fe-2S]-[ferredoxin] + H2O = (2E)-4-hydroxy-3-methylbut-2-enyl diphosphate + 2 reduced [2Fe-2S]-[ferredoxin] + 2 H(+) [RHEA:24825]
